Organism: Vitis vinifera
Source: PlantRegMap (part 2 of 6)
Method: promoter scan with the factor's binding motif, no further support

Genes with the motif in their promoter, continued:
GSVIVG01008921001, GSVIVG01008922001, GSVIVG01008927001, GSVIVG01008931001, GSVIVG01008935001, GSVIVG01008938001, GSVIVG01008940001, GSVIVG01008943001, GSVIVG01008944001, GSVIVG01008947001, GSVIVG01008948001, GSVIVG01008951001, GSVIVG01008954001, GSVIVG01008955001, GSVIVG01008956001, GSVIVG01008957001, GSVIVG01008958001, GSVIVG01008959001, GSVIVG01008960001, GSVIVG01008961001, GSVIVG01008972001, GSVIVG01008975001, GSVIVG01008976001, GSVIVG01008977001, GSVIVG01008985001,
GSVIVG01008990001, GSVIVG01008991001, GSVIVG01008997001, GSVIVG01009007001, GSVIVG01009009001, GSVIVG01009010001, GSVIVG01009011001, GSVIVG01009013001, GSVIVG01009014001, GSVIVG01009015001, GSVIVG01009016001, GSVIVG01009019001, GSVIVG01009021001, GSVIVG01009025001, GSVIVG01009033001, GSVIVG01009035001, GSVIVG01009037001, GSVIVG01009038001, GSVIVG01009042001, GSVIVG01009047001, GSVIVG01009048001, GSVIVG01009059001, GSVIVG01009061001, GSVIVG01009062001, GSVIVG01009063001,
GSVIVG01009065001, GSVIVG01009070001, GSVIVG01009071001, GSVIVG01009075001, GSVIVG01009080001, GSVIVG01009085001, GSVIVG01009087001, GSVIVG01009103001, GSVIVG01009104001, GSVIVG01009106001, GSVIVG01009107001, GSVIVG01009108001, GSVIVG01009117001, GSVIVG01009119001, GSVIVG01009126001, GSVIVG01009128001, GSVIVG01009129001, GSVIVG01009135001, GSVIVG01009139001, GSVIVG01009146001, GSVIVG01009148001, GSVIVG01009150001, GSVIVG01009154001, GSVIVG01009158001, GSVIVG01009159001,
GSVIVG01009165001, GSVIVG01009167001, GSVIVG01009168001, GSVIVG01009169001, GSVIVG01009171001, GSVIVG01009172001, GSVIVG01009174001, GSVIVG01009175001, GSVIVG01009178001, GSVIVG01009183001, GSVIVG01009184001, GSVIVG01009188001, GSVIVG01009189001, GSVIVG01009194001, GSVIVG01009197001, GSVIVG01009198001, GSVIVG01009199001, GSVIVG01009200001, GSVIVG01009204001, GSVIVG01009216001, GSVIVG01009219001, GSVIVG01009226001, GSVIVG01009227001, GSVIVG01009231001, GSVIVG01009234001,
GSVIVG01009240001, GSVIVG01009245001, GSVIVG01009250001, GSVIVG01009251001, GSVIVG01009253001, GSVIVG01009254001, GSVIVG01009256001, GSVIVG01009260001, GSVIVG01009262001, GSVIVG01009267001, GSVIVG01009270001, GSVIVG01009271001, GSVIVG01009280001, GSVIVG01009284001, GSVIVG01009285001, GSVIVG01009288001, GSVIVG01009290001, GSVIVG01009294001, GSVIVG01009297001, GSVIVG01009299001, GSVIVG01009302001, GSVIVG01009311001, GSVIVG01009313001, GSVIVG01009315001, GSVIVG01009317001,
GSVIVG01009319001, GSVIVG01009320001, GSVIVG01009322001, GSVIVG01009324001, GSVIVG01009332001, GSVIVG01009336001, GSVIVG01009338001, GSVIVG01009339001, GSVIVG01009343001, GSVIVG01009344001, GSVIVG01009346001, GSVIVG01009347001, GSVIVG01009348001, GSVIVG01009354001, GSVIVG01009357001, GSVIVG01009359001, GSVIVG01009360001, GSVIVG01009361001, GSVIVG01009363001, GSVIVG01009367001, GSVIVG01009369001, GSVIVG01009374001, GSVIVG01009381001, GSVIVG01009385001, GSVIVG01009386001,
GSVIVG01009388001, GSVIVG01009399001, GSVIVG01009404001, GSVIVG01009412001, GSVIVG01009414001, GSVIVG01009422001, GSVIVG01009424001, GSVIVG01009430001, GSVIVG01009432001, GSVIVG01009435001, GSVIVG01009440001, GSVIVG01009441001, GSVIVG01009445001, GSVIVG01009450001, GSVIVG01009453001, GSVIVG01009455001, GSVIVG01009467001, GSVIVG01009469001, GSVIVG01009470001, GSVIVG01009477001, GSVIVG01009479001, GSVIVG01009482001, GSVIVG01009485001, GSVIVG01009489001, GSVIVG01009490001,
GSVIVG01009497001, GSVIVG01009499001, GSVIVG01009500001, GSVIVG01009517001, GSVIVG01009518001, GSVIVG01009527001, GSVIVG01009534001, GSVIVG01009539001, GSVIVG01009545001, GSVIVG01009547001, GSVIVG01009553001, GSVIVG01009555001, GSVIVG01009559001, GSVIVG01009562001, GSVIVG01009563001, GSVIVG01009566001, GSVIVG01009569001, GSVIVG01009571001, GSVIVG01009574001, GSVIVG01009577001, GSVIVG01009578001, GSVIVG01009581001, GSVIVG01009583001, GSVIVG01009585001, GSVIVG01009586001,
GSVIVG01009587001, GSVIVG01009589001, GSVIVG01009592001, GSVIVG01009601001, GSVIVG01009603001, GSVIVG01009604001, GSVIVG01009606001, GSVIVG01009608001, GSVIVG01009616001, GSVIVG01009621001, GSVIVG01009624001, GSVIVG01009630001, GSVIVG01009631001, GSVIVG01009632001, GSVIVG01009634001, GSVIVG01009636001, GSVIVG01009639001, GSVIVG01009642001, GSVIVG01009645001, GSVIVG01009650001, GSVIVG01009651001, GSVIVG01009652001, GSVIVG01009655001, GSVIVG01009657001, GSVIVG01009662001,
GSVIVG01009673001, GSVIVG01009674001, GSVIVG01009676001, GSVIVG01009678001, GSVIVG01009680001, GSVIVG01009681001, GSVIVG01009693001, GSVIVG01009698001, GSVIVG01009704001, GSVIVG01009705001, GSVIVG01009713001, GSVIVG01009715001, GSVIVG01009716001, GSVIVG01009718001, GSVIVG01009721001, GSVIVG01009722001, GSVIVG01009725001, GSVIVG01009728001, GSVIVG01009729001, GSVIVG01009730001, GSVIVG01009736001, GSVIVG01009737001, GSVIVG01009738001, GSVIVG01009745001, GSVIVG01009748001,
GSVIVG01009751001, GSVIVG01009753001, GSVIVG01009755001, GSVIVG01009759001, GSVIVG01009760001, GSVIVG01009761001, GSVIVG01009774001, GSVIVG01009775001, GSVIVG01009780001, GSVIVG01009786001, GSVIVG01009787001, GSVIVG01009794001, GSVIVG01009797001, GSVIVG01009802001, GSVIVG01009805001, GSVIVG01009806001, GSVIVG01009810001, GSVIVG01009813001, GSVIVG01009819001, GSVIVG01009821001, GSVIVG01009822001, GSVIVG01009823001, GSVIVG01009825001, GSVIVG01009826001, GSVIVG01009828001,
GSVIVG01009829001, GSVIVG01009830001, GSVIVG01009832001, GSVIVG01009834001, GSVIVG01009836001, GSVIVG01009838001, GSVIVG01009840001, GSVIVG01009841001, GSVIVG01009843001, GSVIVG01009847001, GSVIVG01009849001, GSVIVG01009850001, GSVIVG01009852001, GSVIVG01009854001, GSVIVG01009855001, GSVIVG01009858001, GSVIVG01009865001, GSVIVG01009866001, GSVIVG01009867001, GSVIVG01009881001, GSVIVG01009887001, GSVIVG01009893001, GSVIVG01009894001, GSVIVG01009895001, GSVIVG01009896001,
GSVIVG01009897001, GSVIVG01009898001, GSVIVG01009899001, GSVIVG01009902001, GSVIVG01009906001, GSVIVG01009907001, GSVIVG01009911001, GSVIVG01009912001, GSVIVG01009925001, GSVIVG01009926001, GSVIVG01009934001, GSVIVG01009936001, GSVIVG01009941001, GSVIVG01009946001, GSVIVG01009947001, GSVIVG01009955001, GSVIVG01009956001, GSVIVG01009957001, GSVIVG01009964001, GSVIVG01009965001, GSVIVG01009968001, GSVIVG01009970001, GSVIVG01009971001, GSVIVG01009973001, GSVIVG01009974001,
GSVIVG01009976001, GSVIVG01009979001, GSVIVG01009980001, GSVIVG01009982001, GSVIVG01009983001, GSVIVG01009984001, GSVIVG01009998001, GSVIVG01010007001, GSVIVG01010018001, GSVIVG01010020001, GSVIVG01010025001, GSVIVG01010030001, GSVIVG01010033001, GSVIVG01010036001, GSVIVG01010038001, GSVIVG01010039001, GSVIVG01010044001, GSVIVG01010049001, GSVIVG01010068001, GSVIVG01010073001, GSVIVG01010075001, GSVIVG01010076001, GSVIVG01010080001, GSVIVG01010083001, GSVIVG01010086001,
GSVIVG01010088001, GSVIVG01010090001, GSVIVG01010097001, GSVIVG01010100001, GSVIVG01010102001, GSVIVG01010103001, GSVIVG01010106001, GSVIVG01010108001, GSVIVG01010112001, GSVIVG01010114001, GSVIVG01010116001, GSVIVG01010120001, GSVIVG01010123001, GSVIVG01010125001, GSVIVG01010126001, GSVIVG01010127001, GSVIVG01010138001, GSVIVG01010142001, GSVIVG01010143001, GSVIVG01010156001, GSVIVG01010160001, GSVIVG01010166001, GSVIVG01010179001, GSVIVG01010180001, GSVIVG01010181001,
GSVIVG01010184001, GSVIVG01010187001, GSVIVG01010189001, GSVIVG01010196001, GSVIVG01010198001, GSVIVG01010202001, GSVIVG01010205001, GSVIVG01010206001, GSVIVG01010210001, GSVIVG01010218001, GSVIVG01010225001, GSVIVG01010228001, GSVIVG01010230001, GSVIVG01010232001, GSVIVG01010233001, GSVIVG01010242001, GSVIVG01010243001, GSVIVG01010248001, GSVIVG01010251001, GSVIVG01010256001, GSVIVG01010262001, GSVIVG01010270001, GSVIVG01010271001, GSVIVG01010274001, GSVIVG01010275001,
GSVIVG01010276001, GSVIVG01010280001, GSVIVG01010283001, GSVIVG01010284001, GSVIVG01010289001, GSVIVG01010299001, GSVIVG01010300001, GSVIVG01010301001, GSVIVG01010303001, GSVIVG01010314001, GSVIVG01010319001, GSVIVG01010321001, GSVIVG01010323001, GSVIVG01010324001, GSVIVG01010325001, GSVIVG01010327001, GSVIVG01010328001, GSVIVG01010329001, GSVIVG01010340001, GSVIVG01010341001, GSVIVG01010346001, GSVIVG01010352001, GSVIVG01010354001, GSVIVG01010362001, GSVIVG01010365001,
GSVIVG01010368001, GSVIVG01010376001, GSVIVG01010378001, GSVIVG01010379001, GSVIVG01010385001, GSVIVG01010395001, GSVIVG01010397001, GSVIVG01010436001, GSVIVG01010441001, GSVIVG01010458001, GSVIVG01010459001, GSVIVG01010463001, GSVIVG01010473001, GSVIVG01010475001, GSVIVG01010478001, GSVIVG01010483001, GSVIVG01010486001, GSVIVG01010487001, GSVIVG01010488001, GSVIVG01010490001, GSVIVG01010494001, GSVIVG01010501001, GSVIVG01010502001, GSVIVG01010505001, GSVIVG01010506001,
GSVIVG01010507001, GSVIVG01010508001, GSVIVG01010510001, GSVIVG01010522001, GSVIVG01010525001, GSVIVG01010528001, GSVIVG01010531001, GSVIVG01010541001, GSVIVG01010549001, GSVIVG01010550001, GSVIVG01010554001, GSVIVG01010557001, GSVIVG01010572001, GSVIVG01010578001, GSVIVG01010579001, GSVIVG01010580001, GSVIVG01010583001, GSVIVG01010584001, GSVIVG01010585001, GSVIVG01010589001, GSVIVG01010590001, GSVIVG01010592001, GSVIVG01010594001, GSVIVG01010595001, GSVIVG01010596001,
GSVIVG01010599001, GSVIVG01010601001, GSVIVG01010604001, GSVIVG01010607001, GSVIVG01010611001, GSVIVG01010613001, GSVIVG01010616001, GSVIVG01010618001, GSVIVG01010619001, GSVIVG01010621001, GSVIVG01010623001, GSVIVG01010625001, GSVIVG01010644001, GSVIVG01010652001, GSVIVG01010653001, GSVIVG01010654001, GSVIVG01010658001, GSVIVG01010667001, GSVIVG01010669001, GSVIVG01010682001, GSVIVG01010684001, GSVIVG01010688001, GSVIVG01010700001, GSVIVG01010703001, GSVIVG01010705001,
GSVIVG01010707001, GSVIVG01010716001, GSVIVG01010728001, GSVIVG01010731001, GSVIVG01010733001, GSVIVG01010735001, GSVIVG01010741001, GSVIVG01010742001, GSVIVG01010744001, GSVIVG01010745001, GSVIVG01010749001, GSVIVG01010751001, GSVIVG01010758001, GSVIVG01010761001, GSVIVG01010762001, GSVIVG01010764001, GSVIVG01010768001, GSVIVG01010769001, GSVIVG01010771001, GSVIVG01010775001, GSVIVG01010779001, GSVIVG01010785001, GSVIVG01010788001, GSVIVG01010790001, GSVIVG01010794001,
GSVIVG01010797001, GSVIVG01010804001, GSVIVG01010807001, GSVIVG01010808001, GSVIVG01010810001, GSVIVG01010815001, GSVIVG01010816001, GSVIVG01010817001, GSVIVG01010819001, GSVIVG01010835001, GSVIVG01010836001, GSVIVG01010842001, GSVIVG01010845001, GSVIVG01010850001, GSVIVG01010855001, GSVIVG01010856001, GSVIVG01010857001, GSVIVG01010860001, GSVIVG01010864001, GSVIVG01010867001, GSVIVG01010868001, GSVIVG01010869001, GSVIVG01010871001, GSVIVG01010873001, GSVIVG01010889001,
GSVIVG01010892001, GSVIVG01010894001, GSVIVG01010896001, GSVIVG01010898001, GSVIVG01010901001, GSVIVG01010903001, GSVIVG01010904001, GSVIVG01010910001, GSVIVG01010911001, GSVIVG01010912001, GSVIVG01010913001, GSVIVG01010922001, GSVIVG01010925001, GSVIVG01010939001, GSVIVG01010940001, GSVIVG01010942001, GSVIVG01010947001, GSVIVG01010949001, GSVIVG01010950001, GSVIVG01010951001, GSVIVG01010961001, GSVIVG01010964001, GSVIVG01010967001, GSVIVG01010968001, GSVIVG01010970001,
GSVIVG01010973001, GSVIVG01010975001, GSVIVG01010976001, GSVIVG01010983001, GSVIVG01010987001, GSVIVG01010990001, GSVIVG01010992001, GSVIVG01010993001, GSVIVG01010995001, GSVIVG01010999001, GSVIVG01011002001, GSVIVG01011006001, GSVIVG01011008001, GSVIVG01011013001, GSVIVG01011019001, GSVIVG01011020001, GSVIVG01011022001, GSVIVG01011024001, GSVIVG01011026001, GSVIVG01011027001, GSVIVG01011028001, GSVIVG01011037001, GSVIVG01011042001, GSVIVG01011044001, GSVIVG01011045001,
GSVIVG01011046001, GSVIVG01011047001, GSVIVG01011049001, GSVIVG01011050001, GSVIVG01011051001, GSVIVG01011054001, GSVIVG01011055001, GSVIVG01011058001, GSVIVG01011060001, GSVIVG01011061001, GSVIVG01011062001, GSVIVG01011064001, GSVIVG01011065001, GSVIVG01011066001, GSVIVG01011067001, GSVIVG01011072001, GSVIVG01011074001, GSVIVG01011079001, GSVIVG01011081001, GSVIVG01011083001, GSVIVG01011085001, GSVIVG01011086001, GSVIVG01011088001, GSVIVG01011089001, GSVIVG01011090001,
GSVIVG01011096001, GSVIVG01011098001, GSVIVG01011100001, GSVIVG01011108001, GSVIVG01011109001, GSVIVG01011110001, GSVIVG01011116001, GSVIVG01011120001, GSVIVG01011123001, GSVIVG01011124001, GSVIVG01011144001, GSVIVG01011145001, GSVIVG01011149001, GSVIVG01011155001, GSVIVG01011158001, GSVIVG01011160001, GSVIVG01011163001, GSVIVG01011165001, GSVIVG01011167001, GSVIVG01011168001, GSVIVG01011170001, GSVIVG01011173001, GSVIVG01011175001, GSVIVG01011193001, GSVIVG01011219001,
GSVIVG01011225001, GSVIVG01011240001, GSVIVG01011241001, GSVIVG01011242001, GSVIVG01011244001, GSVIVG01011247001, GSVIVG01011252001, GSVIVG01011261001, GSVIVG01011268001, GSVIVG01011272001, GSVIVG01011273001, GSVIVG01011287001, GSVIVG01011300001, GSVIVG01011309001, GSVIVG01011313001, GSVIVG01011325001, GSVIVG01011330001, GSVIVG01011337001, GSVIVG01011339001, GSVIVG01011346001, GSVIVG01011348001, GSVIVG01011349001, GSVIVG01011350001, GSVIVG01011351001, GSVIVG01011353001,
GSVIVG01011354001, GSVIVG01011357001, GSVIVG01011359001, GSVIVG01011365001, GSVIVG01011369001, GSVIVG01011370001, GSVIVG01011372001, GSVIVG01011373001, GSVIVG01011376001, GSVIVG01011379001, GSVIVG01011380001, GSVIVG01011385001, GSVIVG01011386001, GSVIVG01011390001, GSVIVG01011394001, GSVIVG01011395001, GSVIVG01011396001, GSVIVG01011401001, GSVIVG01011402001, GSVIVG01011404001, GSVIVG01011405001, GSVIVG01011406001, GSVIVG01011407001, GSVIVG01011414001, GSVIVG01011415001,
GSVIVG01011419001, GSVIVG01011423001, GSVIVG01011424001, GSVIVG01011430001, GSVIVG01011432001, GSVIVG01011433001, GSVIVG01011434001, GSVIVG01011436001, GSVIVG01011447001, GSVIVG01011450001, GSVIVG01011452001, GSVIVG01011453001, GSVIVG01011462001, GSVIVG01011464001, GSVIVG01011465001, GSVIVG01011467001, GSVIVG01011470001, GSVIVG01011471001, GSVIVG01011472001, GSVIVG01011473001, GSVIVG01011476001, GSVIVG01011480001, GSVIVG01011483001, GSVIVG01011484001, GSVIVG01011486001,
GSVIVG01011491001, GSVIVG01011494001, GSVIVG01011498001, GSVIVG01011500001, GSVIVG01011501001, GSVIVG01011510001, GSVIVG01011521001, GSVIVG01011543001, GSVIVG01011544001, GSVIVG01011555001, GSVIVG01011569001, GSVIVG01011576001, GSVIVG01011582001, GSVIVG01011584001, GSVIVG01011585001, GSVIVG01011587001, GSVIVG01011588001, GSVIVG01011589001, GSVIVG01011592001, GSVIVG01011596001, GSVIVG01011598001, GSVIVG01011599001, GSVIVG01011600001, GSVIVG01011601001, GSVIVG01011609001,
GSVIVG01011612001, GSVIVG01011613001, GSVIVG01011615001, GSVIVG01011617001, GSVIVG01011622001, GSVIVG01011624001, GSVIVG01011628001, GSVIVG01011635001, GSVIVG01011641001, GSVIVG01011646001, GSVIVG01011651001, GSVIVG01011652001, GSVIVG01011656001, GSVIVG01011660001, GSVIVG01011663001, GSVIVG01011664001, GSVIVG01011665001, GSVIVG01011666001, GSVIVG01011677001, GSVIVG01011679001, GSVIVG01011680001, GSVIVG01011682001, GSVIVG01011685001, GSVIVG01011689001, GSVIVG01011697001,
GSVIVG01011702001, GSVIVG01011704001, GSVIVG01011706001, GSVIVG01011710001, GSVIVG01011711001, GSVIVG01011718001, GSVIVG01011724001, GSVIVG01011726001, GSVIVG01011730001, GSVIVG01011733001, GSVIVG01011734001, GSVIVG01011737001, GSVIVG01011738001, GSVIVG01011739001, GSVIVG01011740001, GSVIVG01011744001, GSVIVG01011746001, GSVIVG01011747001, GSVIVG01011754001, GSVIVG01011755001, GSVIVG01011764001, GSVIVG01011768001, GSVIVG01011772001, GSVIVG01011773001, GSVIVG01011776001,
GSVIVG01011778001, GSVIVG01011785001, GSVIVG01011788001, GSVIVG01011789001, GSVIVG01011790001, GSVIVG01011791001, GSVIVG01011801001, GSVIVG01011802001, GSVIVG01011804001, GSVIVG01011805001, GSVIVG01011806001, GSVIVG01011807001, GSVIVG01011808001, GSVIVG01011813001, GSVIVG01011814001, GSVIVG01011822001, GSVIVG01011823001, GSVIVG01011824001, GSVIVG01011828001, GSVIVG01011834001, GSVIVG01011842001, GSVIVG01011847001, GSVIVG01011848001, GSVIVG01011850001, GSVIVG01011853001,
GSVIVG01011856001, GSVIVG01011857001, GSVIVG01011858001, GSVIVG01011859001, GSVIVG01011863001, GSVIVG01011868001, GSVIVG01011870001, GSVIVG01011872001, GSVIVG01011889001, GSVIVG01011891001, GSVIVG01011893001, GSVIVG01011894001, GSVIVG01011895001, GSVIVG01011901001, GSVIVG01011908001, GSVIVG01011909001, GSVIVG01011911001, GSVIVG01011912001, GSVIVG01011913001, GSVIVG01011918001, GSVIVG01011920001, GSVIVG01011927001, GSVIVG01011929001, GSVIVG01011930001, GSVIVG01011932001,
GSVIVG01011934001, GSVIVG01011938001, GSVIVG01011941001, GSVIVG01011942001, GSVIVG01011943001, GSVIVG01011944001, GSVIVG01011947001, GSVIVG01011962001, GSVIVG01011966001, GSVIVG01011969001, GSVIVG01011971001, GSVIVG01011974001, GSVIVG01011976001, GSVIVG01011977001, GSVIVG01011979001, GSVIVG01011981001, GSVIVG01011986001, GSVIVG01011990001, GSVIVG01011991001, GSVIVG01011996001, GSVIVG01011997001, GSVIVG01011998001, GSVIVG01012003001, GSVIVG01012004001, GSVIVG01012006001,
GSVIVG01012008001, GSVIVG01012012001, GSVIVG01012027001, GSVIVG01012030001, GSVIVG01012031001, GSVIVG01012036001, GSVIVG01012049001, GSVIVG01012050001, GSVIVG01012051001, GSVIVG01012054001, GSVIVG01012055001, GSVIVG01012059001, GSVIVG01012063001, GSVIVG01012065001, GSVIVG01012074001, GSVIVG01012075001, GSVIVG01012076001, GSVIVG01012085001, GSVIVG01012086001, GSVIVG01012087001, GSVIVG01012089001, GSVIVG01012092001, GSVIVG01012095001, GSVIVG01012100001, GSVIVG01012103001,
GSVIVG01012104001, GSVIVG01012105001, GSVIVG01012116001, GSVIVG01012117001, GSVIVG01012119001, GSVIVG01012121001, GSVIVG01012122001, GSVIVG01012123001, GSVIVG01012124001, GSVIVG01012125001, GSVIVG01012126001, GSVIVG01012131001, GSVIVG01012136001, GSVIVG01012141001, GSVIVG01012142001, GSVIVG01012144001, GSVIVG01012145001, GSVIVG01012146001, GSVIVG01012149001, GSVIVG01012150001, GSVIVG01012151001, GSVIVG01012152001, GSVIVG01012158001, GSVIVG01012169001, GSVIVG01012170001,
GSVIVG01012172001, GSVIVG01012173001, GSVIVG01012176001, GSVIVG01012177001, GSVIVG01012178001, GSVIVG01012185001, GSVIVG01012189001, GSVIVG01012196001, GSVIVG01012198001, GSVIVG01012200001, GSVIVG01012201001, GSVIVG01012205001, GSVIVG01012207001, GSVIVG01012209001, GSVIVG01012210001, GSVIVG01012212001, GSVIVG01012214001, GSVIVG01012215001, GSVIVG01012216001, GSVIVG01012217001, GSVIVG01012220001, GSVIVG01012222001, GSVIVG01012223001, GSVIVG01012224001, GSVIVG01012226001,
GSVIVG01012230001, GSVIVG01012232001, GSVIVG01012234001, GSVIVG01012235001, GSVIVG01012236001, GSVIVG01012237001, GSVIVG01012238001, GSVIVG01012240001, GSVIVG01012249001, GSVIVG01012250001, GSVIVG01012255001, GSVIVG01012263001, GSVIVG01012268001, GSVIVG01012274001, GSVIVG01012275001, GSVIVG01012285001, GSVIVG01012316001, GSVIVG01012321001, GSVIVG01012329001, GSVIVG01012332001, GSVIVG01012347001, GSVIVG01012364001, GSVIVG01012381001, GSVIVG01012385001, GSVIVG01012395001,
GSVIVG01012406001, GSVIVG01012407001, GSVIVG01012409001, GSVIVG01012418001, GSVIVG01012423001, GSVIVG01012425001, GSVIVG01012427001, GSVIVG01012433001, GSVIVG01012436001, GSVIVG01012447001, GSVIVG01012449001, GSVIVG01012452001, GSVIVG01012453001, GSVIVG01012454001, GSVIVG01012455001, GSVIVG01012464001, GSVIVG01012469001, GSVIVG01012474001, GSVIVG01012475001, GSVIVG01012477001, GSVIVG01012479001, GSVIVG01012480001, GSVIVG01012486001, GSVIVG01012487001, GSVIVG01012488001,
GSVIVG01012489001, GSVIVG01012490001, GSVIVG01012491001, GSVIVG01012494001, GSVIVG01012495001, GSVIVG01012496001, GSVIVG01012508001, GSVIVG01012513001, GSVIVG01012522001, GSVIVG01012523001, GSVIVG01012529001, GSVIVG01012531001, GSVIVG01012536001, GSVIVG01012540001, GSVIVG01012543001, GSVIVG01012547001, GSVIVG01012552001, GSVIVG01012562001, GSVIVG01012567001, GSVIVG01012570001, GSVIVG01012571001, GSVIVG01012577001, GSVIVG01012596001, GSVIVG01012604001, GSVIVG01012612001,
GSVIVG01012614001, GSVIVG01012615001, GSVIVG01012618001, GSVIVG01012622001, GSVIVG01012626001, GSVIVG01012628001, GSVIVG01012631001, GSVIVG01012632001, GSVIVG01012633001, GSVIVG01012639001, GSVIVG01012640001, GSVIVG01012643001, GSVIVG01012648001, GSVIVG01012649001, GSVIVG01012652001, GSVIVG01012654001, GSVIVG01012657001, GSVIVG01012666001, GSVIVG01012669001, GSVIVG01012670001, GSVIVG01012680001, GSVIVG01012682001, GSVIVG01012684001, GSVIVG01012695001, GSVIVG01012700001,
GSVIVG01012707001, GSVIVG01012710001, GSVIVG01012712001, GSVIVG01012716001, GSVIVG01012718001, GSVIVG01012719001, GSVIVG01012723001, GSVIVG01012724001, GSVIVG01012730001, GSVIVG01012733001, GSVIVG01012753001, GSVIVG01012760001, GSVIVG01012768001, GSVIVG01012771001, GSVIVG01012773001, GSVIVG01012776001, GSVIVG01012780001, GSVIVG01012782001, GSVIVG01012784001, GSVIVG01012803001, GSVIVG01012805001, GSVIVG01012807001, GSVIVG01012808001, GSVIVG01012812001, GSVIVG01012820001,
GSVIVG01012821001, GSVIVG01012823001, GSVIVG01012825001, GSVIVG01012827001, GSVIVG01012838001, GSVIVG01012845001, GSVIVG01012855001, GSVIVG01012856001, GSVIVG01012857001, GSVIVG01012860001, GSVIVG01012865001, GSVIVG01012869001, GSVIVG01012871001, GSVIVG01012873001, GSVIVG01012874001, GSVIVG01012878001, GSVIVG01012879001, GSVIVG01012887001, GSVIVG01012888001, GSVIVG01012894001, GSVIVG01012909001, GSVIVG01012912001, GSVIVG01012918001, GSVIVG01012919001, GSVIVG01012950001,
GSVIVG01012956001, GSVIVG01012958001, GSVIVG01012968001, GSVIVG01012978001, GSVIVG01012985001, GSVIVG01012987001, GSVIVG01012994001, GSVIVG01012997001, GSVIVG01013000001, GSVIVG01013003001, GSVIVG01013005001, GSVIVG01013023001, GSVIVG01013024001, GSVIVG01013027001, GSVIVG01013051001, GSVIVG01013054001, GSVIVG01013055001, GSVIVG01013058001, GSVIVG01013060001, GSVIVG01013067001, GSVIVG01013071001, GSVIVG01013073001, GSVIVG01013081001, GSVIVG01013084001, GSVIVG01013085001,
GSVIVG01013097001, GSVIVG01013101001, GSVIVG01013107001, GSVIVG01013121001, GSVIVG01013124001, GSVIVG01013125001, GSVIVG01013127001, GSVIVG01013134001, GSVIVG01013139001, GSVIVG01013143001, GSVIVG01013145001, GSVIVG01013147001, GSVIVG01013149001, GSVIVG01013154001, GSVIVG01013159001, GSVIVG01013160001, GSVIVG01013162001, GSVIVG01013166001, GSVIVG01013167001, GSVIVG01013168001, GSVIVG01013175001, GSVIVG01013176001, GSVIVG01013178001, GSVIVG01013182001, GSVIVG01013189001,
GSVIVG01013190001, GSVIVG01013191001, GSVIVG01013197001, GSVIVG01013201001, GSVIVG01013202001, GSVIVG01013205001, GSVIVG01013206001, GSVIVG01013215001, GSVIVG01013217001, GSVIVG01013218001, GSVIVG01013229001, GSVIVG01013233001, GSVIVG01013234001, GSVIVG01013236001, GSVIVG01013238001, GSVIVG01013247001, GSVIVG01013248001, GSVIVG01013251001, GSVIVG01013255001, GSVIVG01013257001, GSVIVG01013266001, GSVIVG01013267001, GSVIVG01013268001, GSVIVG01013270001, GSVIVG01013273001,
GSVIVG01013278001, GSVIVG01013283001, GSVIVG01013284001, GSVIVG01013285001, GSVIVG01013288001, GSVIVG01013290001, GSVIVG01013291001, GSVIVG01013292001, GSVIVG01013304001, GSVIVG01013324001, GSVIVG01013328001, GSVIVG01013339001, GSVIVG01013340001, GSVIVG01013345001, GSVIVG01013353001, GSVIVG01013357001, GSVIVG01013360001, GSVIVG01013362001, GSVIVG01013363001, GSVIVG01013364001, GSVIVG01013375001, GSVIVG01013377001, GSVIVG01013381001, GSVIVG01013384001, GSVIVG01013385001,
GSVIVG01013389001, GSVIVG01013392001, GSVIVG01013393001, GSVIVG01013395001, GSVIVG01013397001, GSVIVG01013398001, GSVIVG01013410001, GSVIVG01013411001, GSVIVG01013413001, GSVIVG01013415001, GSVIVG01013419001, GSVIVG01013420001, GSVIVG01013421001, GSVIVG01013423001, GSVIVG01013424001, GSVIVG01013426001, GSVIVG01013427001, GSVIVG01013428001, GSVIVG01013430001, GSVIVG01013434001, GSVIVG01013436001, GSVIVG01013438001, GSVIVG01013439001, GSVIVG01013440001, GSVIVG01013446001,
GSVIVG01013450001, GSVIVG01013451001, GSVIVG01013453001, GSVIVG01013455001, GSVIVG01013462001, GSVIVG01013463001, GSVIVG01013464001, GSVIVG01013467001, GSVIVG01013468001, GSVIVG01013470001, GSVIVG01013471001, GSVIVG01013472001, GSVIVG01013474001, GSVIVG01013475001, GSVIVG01013476001, GSVIVG01013482001, GSVIVG01013483001, GSVIVG01013487001, GSVIVG01013495001, GSVIVG01013499001, GSVIVG01013500001, GSVIVG01013502001, GSVIVG01013505001, GSVIVG01013510001, GSVIVG01013521001,
GSVIVG01013528001, GSVIVG01013529001, GSVIVG01013532001, GSVIVG01013535001, GSVIVG01013540001, GSVIVG01013545001, GSVIVG01013547001, GSVIVG01013553001, GSVIVG01013555001, GSVIVG01013557001, GSVIVG01013558001, GSVIVG01013560001, GSVIVG01013563001, GSVIVG01013564001, GSVIVG01013566001, GSVIVG01013571001, GSVIVG01013573001, GSVIVG01013576001, GSVIVG01013580001, GSVIVG01013581001, GSVIVG01013591001, GSVIVG01013593001, GSVIVG01013606001, GSVIVG01013610001, GSVIVG01013613001,
GSVIVG01013614001, GSVIVG01013617001, GSVIVG01013627001, GSVIVG01013629001, GSVIVG01013631001, GSVIVG01013632001, GSVIVG01013634001, GSVIVG01013637001, GSVIVG01013638001, GSVIVG01013642001, GSVIVG01013644001, GSVIVG01013663001, GSVIVG01013665001, GSVIVG01013666001, GSVIVG01013671001, GSVIVG01013672001, GSVIVG01013675001, GSVIVG01013676001, GSVIVG01013677001, GSVIVG01013678001, GSVIVG01013684001, GSVIVG01013686001, GSVIVG01013693001, GSVIVG01013695001, GSVIVG01013696001,
GSVIVG01013699001, GSVIVG01013702001, GSVIVG01013704001, GSVIVG01013706001, GSVIVG01013708001, GSVIVG01013712001, GSVIVG01013713001, GSVIVG01013718001, GSVIVG01013720001, GSVIVG01013726001, GSVIVG01013732001, GSVIVG01013735001, GSVIVG01013741001, GSVIVG01013749001, GSVIVG01013751001, GSVIVG01013753001, GSVIVG01013767001, GSVIVG01013771001, GSVIVG01013772001, GSVIVG01013777001, GSVIVG01013778001, GSVIVG01013781001, GSVIVG01013783001, GSVIVG01013787001, GSVIVG01013791001,
GSVIVG01013792001, GSVIVG01013795001, GSVIVG01013796001, GSVIVG01013797001, GSVIVG01013798001, GSVIVG01013799001, GSVIVG01013800001, GSVIVG01013801001, GSVIVG01013803001, GSVIVG01013822001, GSVIVG01013825001, GSVIVG01013838001, GSVIVG01013845001, GSVIVG01013850001, GSVIVG01013852001, GSVIVG01013856001, GSVIVG01013859001, GSVIVG01013860001, GSVIVG01013867001, GSVIVG01013868001, GSVIVG01013877001, GSVIVG01013901001, GSVIVG01013903001, GSVIVG01013911001, GSVIVG01013912001,
GSVIVG01013920001, GSVIVG01013935001, GSVIVG01013936001, GSVIVG01013938001, GSVIVG01013943001, GSVIVG01013948001, GSVIVG01013965001, GSVIVG01013970001, GSVIVG01013971001, GSVIVG01013972001, GSVIVG01013975001, GSVIVG01013976001, GSVIVG01013977001, GSVIVG01013981001, GSVIVG01013987001, GSVIVG01013991001, GSVIVG01013992001, GSVIVG01013993001, GSVIVG01014001001, GSVIVG01014019001, GSVIVG01014020001, GSVIVG01014024001, GSVIVG01014025001, GSVIVG01014028001, GSVIVG01014041001,
GSVIVG01014046001, GSVIVG01014048001, GSVIVG01014050001, GSVIVG01014052001, GSVIVG01014061001, GSVIVG01014068001, GSVIVG01014070001, GSVIVG01014074001, GSVIVG01014076001, GSVIVG01014078001, GSVIVG01014079001, GSVIVG01014081001, GSVIVG01014083001, GSVIVG01014084001, GSVIVG01014085001, GSVIVG01014097001, GSVIVG01014102001, GSVIVG01014104001, GSVIVG01014106001, GSVIVG01014107001, GSVIVG01014110001, GSVIVG01014113001, GSVIVG01014115001, GSVIVG01014117001, GSVIVG01014120001,
GSVIVG01014123001, GSVIVG01014124001, GSVIVG01014125001, GSVIVG01014138001, GSVIVG01014139001, GSVIVG01014140001, GSVIVG01014144001, GSVIVG01014150001, GSVIVG01014151001, GSVIVG01014155001, GSVIVG01014156001, GSVIVG01014163001, GSVIVG01014169001, GSVIVG01014170001, GSVIVG01014172001, GSVIVG01014178001, GSVIVG01014181001, GSVIVG01014182001, GSVIVG01014184001, GSVIVG01014186001, GSVIVG01014192001, GSVIVG01014195001, GSVIVG01014196001, GSVIVG01014199001, GSVIVG01014208001,
GSVIVG01014211001, GSVIVG01014215001, GSVIVG01014216001, GSVIVG01014217001, GSVIVG01014218001, GSVIVG01014219001, GSVIVG01014222001, GSVIVG01014224001, GSVIVG01014227001, GSVIVG01014230001, GSVIVG01014235001, GSVIVG01014236001, GSVIVG01014238001, GSVIVG01014239001, GSVIVG01014254001, GSVIVG01014255001, GSVIVG01014258001, GSVIVG01014261001, GSVIVG01014276001, GSVIVG01014277001, GSVIVG01014279001, GSVIVG01014286001, GSVIVG01014287001, GSVIVG01014289001, GSVIVG01014291001,
GSVIVG01014297001, GSVIVG01014302001, GSVIVG01014303001, GSVIVG01014309001, GSVIVG01014319001, GSVIVG01014320001, GSVIVG01014321001, GSVIVG01014323001, GSVIVG01014325001, GSVIVG01014327001, GSVIVG01014328001, GSVIVG01014335001, GSVIVG01014336001, GSVIVG01014343001, GSVIVG01014353001, GSVIVG01014355001, GSVIVG01014358001, GSVIVG01014359001, GSVIVG01014361001, GSVIVG01014362001, GSVIVG01014364001, GSVIVG01014366001, GSVIVG01014378001, GSVIVG01014380001, GSVIVG01014391001,
GSVIVG01014395001, GSVIVG01014397001, GSVIVG01014400001, GSVIVG01014402001, GSVIVG01014403001, GSVIVG01014409001, GSVIVG01014410001, GSVIVG01014414001, GSVIVG01014422001, GSVIVG01014426001, GSVIVG01014427001, GSVIVG01014428001, GSVIVG01014430001, GSVIVG01014431001, GSVIVG01014434001, GSVIVG01014436001, GSVIVG01014444001, GSVIVG01014448001, GSVIVG01014450001, GSVIVG01014454001, GSVIVG01014456001, GSVIVG01014468001, GSVIVG01014471001, GSVIVG01014474001, GSVIVG01014478001,
GSVIVG01014488001, GSVIVG01014490001, GSVIVG01014492001, GSVIVG01014497001, GSVIVG01014509001, GSVIVG01014515001, GSVIVG01014516001, GSVIVG01014525001, GSVIVG01014531001, GSVIVG01014534001, GSVIVG01014535001, GSVIVG01014539001, GSVIVG01014542001, GSVIVG01014543001, GSVIVG01014545001, GSVIVG01014546001, GSVIVG01014548001, GSVIVG01014551001, GSVIVG01014552001, GSVIVG01014555001, GSVIVG01014558001, GSVIVG01014572001, GSVIVG01014574001, GSVIVG01014576001, GSVIVG01014577001,
GSVIVG01014579001, GSVIVG01014581001, GSVIVG01014585001, GSVIVG01014587001, GSVIVG01014595001, GSVIVG01014596001, GSVIVG01014602001, GSVIVG01014615001, GSVIVG01014620001, GSVIVG01014628001, GSVIVG01014629001, GSVIVG01014631001, GSVIVG01014641001, GSVIVG01014643001, GSVIVG01014647001, GSVIVG01014650001, GSVIVG01014652001, GSVIVG01014653001, GSVIVG01014656001, GSVIVG01014661001, GSVIVG01014662001, GSVIVG01014663001, GSVIVG01014666001, GSVIVG01014675001, GSVIVG01014678001,
GSVIVG01014683001, GSVIVG01014688001, GSVIVG01014690001, GSVIVG01014693001, GSVIVG01014694001, GSVIVG01014697001, GSVIVG01014701001, GSVIVG01014702001, GSVIVG01014707001, GSVIVG01014709001, GSVIVG01014720001, GSVIVG01014725001, GSVIVG01014730001, GSVIVG01014731001, GSVIVG01014734001, GSVIVG01014743001, GSVIVG01014747001, GSVIVG01014748001, GSVIVG01014749001, GSVIVG01014750001, GSVIVG01014751001, GSVIVG01014753001, GSVIVG01014756001, GSVIVG01014758001, GSVIVG01014762001,
GSVIVG01014763001, GSVIVG01014766001, GSVIVG01014773001, GSVIVG01014776001, GSVIVG01014786001, GSVIVG01014787001, GSVIVG01014788001, GSVIVG01014790001, GSVIVG01014796001, GSVIVG01014829001, GSVIVG01014833001, GSVIVG01014835001, GSVIVG01014841001, GSVIVG01014842001, GSVIVG01014844001, GSVIVG01014846001, GSVIVG01014849001, GSVIVG01014850001, GSVIVG01014852001, GSVIVG01014854001, GSVIVG01014857001, GSVIVG01014860001, GSVIVG01014862001, GSVIVG01014864001, GSVIVG01014876001,
GSVIVG01014902001, GSVIVG01014919001, GSVIVG01014929001, GSVIVG01014930001, GSVIVG01014936001, GSVIVG01014938001, GSVIVG01014955001, GSVIVG01014968001, GSVIVG01014970001, GSVIVG01014982001, GSVIVG01014988001, GSVIVG01014990001, GSVIVG01014994001, GSVIVG01014998001, GSVIVG01015002001, GSVIVG01015011001, GSVIVG01015013001, GSVIVG01015015001, GSVIVG01015018001, GSVIVG01015020001, GSVIVG01015021001, GSVIVG01015023001, GSVIVG01015025001, GSVIVG01015026001, GSVIVG01015027001

Regulon: GSVIVG01019049001 targets
